One subsystem of Path2Models BMID000000140519, a genome-scale metabolic model of Carnobacterium sp. (strain 17-4): 5 reactions and 4 genes.
The model assigns no subsystems; reactions are grouped by the KEGG pathway of their KEGG reaction, so a group may be only a fragment of its pathway. Arrows are two-way because the pipeline did not curate directions.

- glycerone phosphate ⇌ D-glyceraldehyde 3-phosphate in the intracellular. D-glyceraldehyde-3-phosphate aldose-ketose-isomerase (EC 5.3.1.1), encoded by CAR_c04020 or MetaCyc_GHHT_402_MONOMER. KEGG R01015.
- H2O + 1D-myo-inositol 4-phosphate(2-) ⇌ myo-inositol + phosphate in the intracellular. 1D-myo-Inositol 4-phosphate phosphohydrolase (EC 3.1.3.25), encoded by CAR_c09240 or MetaCyc_GHHT_924_MONOMER. KEGG R01186.
- H2O + 1D-myo-inositol 3-phosphate(2-) ⇌ myo-inositol + phosphate in the intracellular. 1D-myo-Inositol 3-phosphate phosphohydrolase (EC 3.1.3.25), encoded by CAR_c09240 or MetaCyc_GHHT_924_MONOMER. KEGG R01187.
- H2O + 1D-myo-inositol 1-phosphate(2-) ⇌ myo-inositol + phosphate in the intracellular. 1D-myo-Inositol 1-phosphate phosphohydrolase (EC 3.1.3.25), encoded by CAR_c09240. KEGG R01185.
- beta-D-glucose 6-phosphate(2-) ⇌ 1D-myo-inositol 3-phosphate(2-) in the intracellular. 1D-myo-inositol-3-phosphate lyase (isomerizing) (EC 5.5.1.4), no gene assigned. KEGG R07324.

Subsystem: Inositol phosphate metabolism